AMP biosynthesis via salvage pathway in Porphyromonas circumdentaria

Class: Purine metabolism. Proteins placed by automatic annotation (unreviewed entries).

Sub-pathway: AMP from ADP
Step 1 of 1: adenylate kinase (EC 2.7.4.3). Genes: adk (SAMN02745171_01144, A0A1T4NJY5)
  AMP + ATP = 2 ADP [RHEA:12973]
